Mismatch repair - Capra hircus (goat)
KEGG pathway chx03430
Organism: Capra hircus (goat) (Eukaryotes > Animals > Mammals > Artiodactyla)
Genes are placed on KEGG's reference pathway by orthology. The organism may not use every step.
Class: Genetic Information Processing > Replication and repair

DNA mismatch repair (MMR) is a highly conserved biological pathway that plays a key role in maintaining genomic stability. MMR corrects DNA mismatches generated during DNA replication, thereby preventing mutations from becoming permanent in dividing cells. MMR also suppresses homologous recombination and was recently shown to play a role in DNA damage signaling. Defects in MMR are associated with genome-wide instability, predisposition to certain types of cancer including HNPCC, resistance to certain chemotherapeutic agents, and abnormalities in meiosis and sterility in mammalian systems. The Escherichia coli MMR pathway has been extensively studied and is well characterized. In E. coli, the mismatch-activated MutS-MutL-ATP complex licenses MutH to incise the nearest unmethylated GATC sequence. UvrD and an exonuclease generate a gap. This gap is filled by pol III and DNA ligase. The GATC sites are then methylated by Dam. Several human MMR proteins have been identified based on their homology to E. coli MMR proteins. These include human homologs of MutS and MutL. Although E. coli MutS and MutL proteins are homodimers, human MutS and MutL homologs are heterodimers. The role of hemimethylated dGATC sites as a signal for strand discrimination is not conserved from E. coli to human. Human MMR is presumed to be nick-directed in vivo, and is thought to discriminate daughter and template strands using a strand-specific nick.

Genes
  POLD1 (102189063): DNA polymerase delta catalytic subunit [K02327; EC 2.7.7.7]
  POLD2 (102185977): DNA polymerase delta subunit 2 [K02328]
  SSBP1 (102176939): single-stranded DNA-binding protein, mitochondrial [K03111]
  POLD3 (102186980): DNA polymerase delta subunit 3 [K03504]
  POLD4 (102182284): DNA polymerase delta subunit 4 [K03505]
  PCNA (102172276): proliferating cell nuclear antigen [K04802]
  RPA1 (102176822): replication protein A 70 kDa DNA-binding subunit [K07466]
  MLH1 (102181726): DNA mismatch repair protein Mlh1 isoform X1 [K08734]
  MSH2 (102172730): DNA mismatch repair protein Msh2 [K08735]
  MSH3 (102171330): DNA mismatch repair protein Msh3 isoform X1 [K08736]
  MSH6 (102173474): DNA mismatch repair protein Msh6 isoform X1 [K08737]
  MLH3 (102170053): DNA mismatch repair protein Mlh3 isoform X2 [K08739]
  RPA2 (102184207): replication protein A 32 kDa subunit [K10739]
  RPA3 (102170292): replication protein A 14 kDa subunit [K10740]
  RPA4 (102191217): LOW QUALITY PROTEIN: replication protein A 30 kDa subunit [K10741]
  EXO1 (102175698): exonuclease 1 [K10746; EC 3.1.-.-]
  LIG1 (102174153): DNA ligase 1 isoform X1 [K10747; EC 6.5.1.1, 6.5.1.6, 6.5.1.7]
  RFC1 (102170128): replication factor C subunit 1 isoform X1 [K10754]
  RFC4 (102174340): replication factor C subunit 4 [K10755]
  RFC2 (102177120): replication factor C subunit 2 [K10755]
  RFC3 (102179393): replication factor C subunit 3 [K10756]
  RFC5 (102184930): replication factor C subunit 5 isoform X1 [K10756]
  PMS2 (100861267): mismatch repair endonuclease PMS2 [K10858]
